Clusters of the STRING functional association network
Organism: Streptomyces exfoliatus

Acetyltransferase (GNAT) family, and Acetyltransferase (GNAT) domain: GCA_000725545_01800, GCA_000725545_02408, GCA_000725545_03030, GCA_000725545_03031, GCA_000725545_03650, GCA_000725545_03770, GCA_000725545_05092, GCA_000725545_06362, GCA_000725545_06363, GCA_000725545_06743, GCA_000725545_06975, GCA_000725545_06976
Acetyltransferase (GNAT) family: GCA_000725545_01800, GCA_000725545_02408, GCA_000725545_03030, GCA_000725545_03031, GCA_000725545_06743
Mixed, incl. N,N-dimethylaniline monooxygenase activity, and DoxX: GCA_000725545_02545, GCA_000725545_02546, GCA_000725545_05853, GCA_000725545_05854, GCA_000725545_06168
Mixed, incl. Ectoine metabolic process, and Formate metabolic process: GCA_000725545_00573, GCA_000725545_00577, GCA_000725545_01770, GCA_000725545_01771, GCA_000725545_05255, GCA_000725545_05256, GCA_000725545_05257, GCA_000725545_06128, GCA_000725545_06129, GCA_000725545_06130, GCA_000725545_06131
Ectoine metabolic process, and Helix_turn_helix ASNC type: GCA_000725545_01770, GCA_000725545_01771, GCA_000725545_06128, GCA_000725545_06129, GCA_000725545_06130, GCA_000725545_06131
Mixed, incl. Formate metabolic process, and Helix_turn _helix lactose operon repressor: GCA_000725545_00573, GCA_000725545_00577, GCA_000725545_05255, GCA_000725545_05256, GCA_000725545_05257
Peptide transport, and Bacterial extracellular solute-binding proteins, family 5 Middle: GCA_000725545_00903, GCA_000725545_02872, GCA_000725545_03334, GCA_000725545_03335, GCA_000725545_03336, GCA_000725545_03337, GCA_000725545_03338, GCA_000725545_03339, GCA_000725545_04110, GCA_000725545_04111, GCA_000725545_04535, GCA_000725545_04536, GCA_000725545_04537, GCA_000725545_04538, GCA_000725545_04539, GCA_000725545_04540, GCA_000725545_04541, GCA_000725545_04542, GCA_000725545_04543, GCA_000725545_04544, GCA_000725545_04698, GCA_000725545_04699, GCA_000725545_04700, GCA_000725545_04701, GCA_000725545_04702, GCA_000725545_05969, GCA_000725545_05970, GCA_000725545_05971, GCA_000725545_05972, GCA_000725545_06090, GCA_000725545_06091, GCA_000725545_06092, GCA_000725545_06093, GCA_000725545_06094, GCA_000725545_06169, GCA_000725545_06170, GCA_000725545_06171, GCA_000725545_06172, GCA_000725545_06173, GCA_000725545_06392, GCA_000725545_06393, GCA_000725545_06394, GCA_000725545_06395, GCA_000725545_06510, GCA_000725545_06511, GCA_000725545_06512, GCA_000725545_06513, GCA_000725545_06514
Peptide transport, and Bacterial extracellular solute-binding proteins, family 5 Middle: GCA_000725545_00903, GCA_000725545_02872, GCA_000725545_04110, GCA_000725545_04111, GCA_000725545_04535, GCA_000725545_04536, GCA_000725545_04537, GCA_000725545_04538, GCA_000725545_04539, GCA_000725545_04540, GCA_000725545_04541, GCA_000725545_04542, GCA_000725545_04543, GCA_000725545_04544, GCA_000725545_04698, GCA_000725545_04699, GCA_000725545_04700, GCA_000725545_04701, GCA_000725545_04702, GCA_000725545_05969, GCA_000725545_05970, GCA_000725545_05971, GCA_000725545_05972, GCA_000725545_06090, GCA_000725545_06091, GCA_000725545_06092, GCA_000725545_06093, GCA_000725545_06094, GCA_000725545_06169, GCA_000725545_06170, GCA_000725545_06171, GCA_000725545_06172, GCA_000725545_06173, GCA_000725545_06392, GCA_000725545_06393, GCA_000725545_06394, GCA_000725545_06395, GCA_000725545_06510, GCA_000725545_06511, GCA_000725545_06512, GCA_000725545_06513, GCA_000725545_06514
Peptide transport, and Bacterial extracellular solute-binding proteins, family 5 Middle: GCA_000725545_00903, GCA_000725545_02872, GCA_000725545_04110, GCA_000725545_04111, GCA_000725545_04535, GCA_000725545_04536, GCA_000725545_04537, GCA_000725545_04538, GCA_000725545_04539, GCA_000725545_04540, GCA_000725545_04541, GCA_000725545_04542, GCA_000725545_04543, GCA_000725545_04544, GCA_000725545_05969, GCA_000725545_05970, GCA_000725545_05971, GCA_000725545_05972, GCA_000725545_06090, GCA_000725545_06091, GCA_000725545_06092, GCA_000725545_06093, GCA_000725545_06094, GCA_000725545_06169, GCA_000725545_06170, GCA_000725545_06171, GCA_000725545_06172, GCA_000725545_06173, GCA_000725545_06392, GCA_000725545_06393, GCA_000725545_06394, GCA_000725545_06395, GCA_000725545_06510, GCA_000725545_06511, GCA_000725545_06512, GCA_000725545_06513, GCA_000725545_06514
Peptide transport, and Bacterial extracellular solute-binding proteins, family 5 Middle: GCA_000725545_00903, GCA_000725545_02872, GCA_000725545_04110, GCA_000725545_04111, GCA_000725545_04535, GCA_000725545_04536, GCA_000725545_04537, GCA_000725545_04538, GCA_000725545_04539, GCA_000725545_04540, GCA_000725545_04541, GCA_000725545_04542, GCA_000725545_04543, GCA_000725545_04544, GCA_000725545_05969, GCA_000725545_05970, GCA_000725545_05971, GCA_000725545_05972, GCA_000725545_06090, GCA_000725545_06091, GCA_000725545_06092, GCA_000725545_06093, GCA_000725545_06094, GCA_000725545_06169, GCA_000725545_06170, GCA_000725545_06171, GCA_000725545_06172, GCA_000725545_06173, GCA_000725545_06392, GCA_000725545_06393, GCA_000725545_06394, GCA_000725545_06395
Peptide transport, and Bacterial extracellular solute-binding proteins, family 5 Middle: GCA_000725545_00903, GCA_000725545_04110, GCA_000725545_04111, GCA_000725545_04535, GCA_000725545_04536, GCA_000725545_04537, GCA_000725545_04538, GCA_000725545_04539, GCA_000725545_04540, GCA_000725545_04541, GCA_000725545_04542, GCA_000725545_04543, GCA_000725545_04544, GCA_000725545_05969, GCA_000725545_05970, GCA_000725545_05971, GCA_000725545_05972, GCA_000725545_06090, GCA_000725545_06091, GCA_000725545_06092, GCA_000725545_06093, GCA_000725545_06094, GCA_000725545_06392, GCA_000725545_06393, GCA_000725545_06394, GCA_000725545_06395
Bacterial extracellular solute-binding proteins, family 5 Middle, and Peptide transport: GCA_000725545_04110, GCA_000725545_04111, GCA_000725545_05969, GCA_000725545_05970, GCA_000725545_05971, GCA_000725545_05972, GCA_000725545_06090, GCA_000725545_06091, GCA_000725545_06092, GCA_000725545_06093, GCA_000725545_06094, GCA_000725545_06392, GCA_000725545_06393, GCA_000725545_06394, GCA_000725545_06395
Bacterial extracellular solute-binding proteins, family 5 Middle, and Oligopeptide/dipeptide transporter, C-terminal region: GCA_000725545_04111, GCA_000725545_05969, GCA_000725545_06090, GCA_000725545_06392, GCA_000725545_06393, GCA_000725545_06394, GCA_000725545_06395
Peptide transport, and Binding-protein-dependent transport system inner membrane component: GCA_000725545_05970, GCA_000725545_05971, GCA_000725545_05972, GCA_000725545_06091, GCA_000725545_06092, GCA_000725545_06093, GCA_000725545_06094
Mixed, incl. Beta-lactamase activity, and Parallel beta-helix repeats: GCA_000725545_00669, GCA_000725545_01797, GCA_000725545_03788, GCA_000725545_04199, GCA_000725545_04446, GCA_000725545_04946
Oligopeptide/dipeptide transporter, C-terminal region, and N-terminal TM domain of oligopeptide transport permease C: GCA_000725545_04535, GCA_000725545_04536, GCA_000725545_04537, GCA_000725545_04538, GCA_000725545_04539, GCA_000725545_04540, GCA_000725545_04541, GCA_000725545_04542, GCA_000725545_04543, GCA_000725545_04544
Oligopeptide/dipeptide transporter, C-terminal region, and N-terminal TM domain of oligopeptide transport permease C: GCA_000725545_04540, GCA_000725545_04541, GCA_000725545_04542, GCA_000725545_04543, GCA_000725545_04544
Oligopeptide/dipeptide transporter, C-terminal region, and N-terminal TM domain of oligopeptide transport permease C: GCA_000725545_04535, GCA_000725545_04536, GCA_000725545_04537, GCA_000725545_04538, GCA_000725545_04539
Oligopeptide/dipeptide transporter, C-terminal region, and N-terminal TM domain of oligopeptide transport permease C: GCA_000725545_06169, GCA_000725545_06170, GCA_000725545_06171, GCA_000725545_06172, GCA_000725545_06173
N-terminal TM domain of oligopeptide transport permease C, and Peptide transport: GCA_000725545_06510, GCA_000725545_06511, GCA_000725545_06512, GCA_000725545_06513, GCA_000725545_06514
Oligopeptide/dipeptide transporter, C-terminal region, and N-terminal TM domain of oligopeptide transport permease C: GCA_000725545_04698, GCA_000725545_04699, GCA_000725545_04700, GCA_000725545_04701, GCA_000725545_04702
Mixed, incl. Oligopeptide/dipeptide transporter, C-terminal region, and Bacterial extracellular solute-binding proteins, family 5 Middle: GCA_000725545_03335, GCA_000725545_03336, GCA_000725545_03337, GCA_000725545_03338, GCA_000725545_03339
Mixed, incl. ABC-type amino acid transporter activity, and Bacterial periplasmic substrate-binding proteins: GCA_000725545_01772, GCA_000725545_01773, GCA_000725545_01774, GCA_000725545_01775, GCA_000725545_02018, GCA_000725545_02019, GCA_000725545_02020, GCA_000725545_02021, GCA_000725545_03358, GCA_000725545_03359, GCA_000725545_03360, GCA_000725545_03361, GCA_000725545_03727, GCA_000725545_03728, GCA_000725545_03729, GCA_000725545_03730, GCA_000725545_04220, GCA_000725545_04221, GCA_000725545_04222, GCA_000725545_04224, GCA_000725545_04882, GCA_000725545_04883, GCA_000725545_04884, GCA_000725545_06072, GCA_000725545_06073, GCA_000725545_06074
Mixed, incl. ABC-type amino acid transporter activity, and Bacterial periplasmic substrate-binding proteins: GCA_000725545_01772, GCA_000725545_01773, GCA_000725545_01774, GCA_000725545_01775, GCA_000725545_02018, GCA_000725545_02019, GCA_000725545_02020, GCA_000725545_02021, GCA_000725545_03727, GCA_000725545_03728, GCA_000725545_03729, GCA_000725545_03730, GCA_000725545_04220, GCA_000725545_04221, GCA_000725545_04222, GCA_000725545_04224, GCA_000725545_04882, GCA_000725545_04883, GCA_000725545_04884
Mixed, incl. Ligand-gated channel activity, and ABC-type amino acid transporter activity: GCA_000725545_02018, GCA_000725545_02019, GCA_000725545_02020, GCA_000725545_02021, GCA_000725545_04220, GCA_000725545_04221, GCA_000725545_04222, GCA_000725545_04224
Mixed, incl. ABC-type amino acid transporter activity, and Bacterial periplasmic substrate-binding proteins: GCA_000725545_03727, GCA_000725545_03728, GCA_000725545_03729, GCA_000725545_03730, GCA_000725545_04882, GCA_000725545_04883, GCA_000725545_04884
Mixed, incl. ABC-type amino acid transporter activity, and Bacterial periplasmic substrate-binding proteins: GCA_000725545_03358, GCA_000725545_03359, GCA_000725545_03360, GCA_000725545_03361, GCA_000725545_06072, GCA_000725545_06073, GCA_000725545_06074
Mixed, incl. Phosphate ion transport, and Substrate binding domain of ABC-type glycine betaine transport system: GCA_000725545_00776, GCA_000725545_00777, GCA_000725545_00778, GCA_000725545_02180, GCA_000725545_02181, GCA_000725545_03350, GCA_000725545_03351, GCA_000725545_03352, GCA_000725545_04014, GCA_000725545_04015, GCA_000725545_04016, GCA_000725545_04017, GCA_000725545_04079, GCA_000725545_04080, GCA_000725545_04547, GCA_000725545_05194, GCA_000725545_05448, GCA_000725545_05510, GCA_000725545_05511, GCA_000725545_05512, GCA_000725545_05513, GCA_000725545_05652, GCA_000725545_05653, GCA_000725545_05654, GCA_000725545_05655
Mixed, incl. Substrate binding domain of ABC-type glycine betaine transport system, and Glycine betaine transport: GCA_000725545_03350, GCA_000725545_03351, GCA_000725545_03352, GCA_000725545_04014, GCA_000725545_04015, GCA_000725545_04016, GCA_000725545_04017, GCA_000725545_04079, GCA_000725545_04080, GCA_000725545_05652, GCA_000725545_05653, GCA_000725545_05654, GCA_000725545_05655
Substrate binding domain of ABC-type glycine betaine transport system, and Glycine betaine transport: GCA_000725545_03350, GCA_000725545_03351, GCA_000725545_03352, GCA_000725545_04079, GCA_000725545_04080
Phosphate ion transport, and TOBE domain: GCA_000725545_00776, GCA_000725545_00777, GCA_000725545_00778, GCA_000725545_04547, GCA_000725545_05194, GCA_000725545_05448, GCA_000725545_05510, GCA_000725545_05511, GCA_000725545_05512, GCA_000725545_05513
TOBE domain, and Phosphate ion binding: GCA_000725545_00776, GCA_000725545_00777, GCA_000725545_00778, GCA_000725545_04547, GCA_000725545_05194
Phosphate transport: GCA_000725545_05448, GCA_000725545_05510, GCA_000725545_05511, GCA_000725545_05512, GCA_000725545_05513
Mixed, incl. Polyamine transport, and Bacterial extracellular solute-binding protein: GCA_000725545_01954, GCA_000725545_01955, GCA_000725545_01956, GCA_000725545_01957, GCA_000725545_01958, GCA_000725545_03072, GCA_000725545_03115, GCA_000725545_03116, GCA_000725545_03117, GCA_000725545_03118, GCA_000725545_04939, GCA_000725545_04940, GCA_000725545_04941, GCA_000725545_04942, GCA_000725545_04943, GCA_000725545_04944, GCA_000725545_04960, GCA_000725545_04961, GCA_000725545_04962, GCA_000725545_04963
Mixed, incl. Polyamine transport, and Bacterial extracellular solute-binding protein: GCA_000725545_01954, GCA_000725545_01955, GCA_000725545_01956, GCA_000725545_01957, GCA_000725545_01958, GCA_000725545_03072, GCA_000725545_04939, GCA_000725545_04940, GCA_000725545_04941, GCA_000725545_04942, GCA_000725545_04943, GCA_000725545_04944
Polyamine transport, and FAD dependent oxidoreductase: GCA_000725545_04940, GCA_000725545_04941, GCA_000725545_04942, GCA_000725545_04943, GCA_000725545_04944
Mixed, incl. Putrescine transport, and Bacterial extracellular solute-binding protein: GCA_000725545_01955, GCA_000725545_01956, GCA_000725545_01957, GCA_000725545_01958, GCA_000725545_03072
Mixed, incl. TOBE domain, and Bacterial extracellular solute-binding protein: GCA_000725545_03115, GCA_000725545_03116, GCA_000725545_03117, GCA_000725545_03118, GCA_000725545_04960, GCA_000725545_04961, GCA_000725545_04962, GCA_000725545_04963
Mixed, incl. Cobalt ion transport, and Cobalt transport protein: GCA_000725545_00627, GCA_000725545_01073, GCA_000725545_01074, GCA_000725545_01075, GCA_000725545_01301, GCA_000725545_01302, GCA_000725545_01303, GCA_000725545_01417, GCA_000725545_01905, GCA_000725545_01906, GCA_000725545_01907, GCA_000725545_01908, GCA_000725545_02504, GCA_000725545_04149
Cobalt ion transport, and Cobalt transport protein: GCA_000725545_01073, GCA_000725545_01074, GCA_000725545_01075, GCA_000725545_01905, GCA_000725545_01906, GCA_000725545_01907, GCA_000725545_01908
